# Glycolysis / Gluconeogenesis - Leptolyngbya sp. NIES-3755
KEGG pathway len00010
Organism: Leptolyngbya sp. NIES-3755 (Prokaryotes > Bacteria > Cyanobacteriota > Leptolyngbya)
The steps and any description are KEGG's general ones. This genome's genes are matched to them by orthology.
Class: Metabolism > Carbohydrate metabolism

Glycolysis is the process of converting glucose into pyruvate and generating small amounts of ATP (energy) and NADH (reducing power). It is a central pathway that produces important precursor metabolites: six-carbon compounds of glucose-6P and fructose-6P and three-carbon compounds of glycerone-P, glyceraldehyde-3P, glycerate-3P, phosphoenolpyruvate, and pyruvate. Acetyl-CoA, another important precursor metabolite, is produced by oxidative decarboxylation of pyruvate. When the enzyme genes of this pathway are examined in completely sequenced genomes, the reaction steps of three-carbon compounds from glycerone-P to pyruvate form a conserved core module, which is found in almost all organisms and which sometimes contains operon structures in bacterial genomes. Gluconeogenesis is a synthesis pathway of glucose from noncarbohydrate precursors. It is essentially a reversal of glycolysis with minor variations of alternative paths.

## Glycolysis (Embden-Meyerhof pathway), glucose => pyruvate (module M00001, complete in this genome)
Step 1: alpha-D-Glucose => alpha-D-Glucose 6-phosphate. ATP + alpha-D-Glucose <=> ADP + alpha-D-Glucose 6-phosphate (R01786, EC 2.7.1.2). Catalysed by glucokinase: LEP3755_06640; glucokinase: LEP3755_45630.
Step 2: alpha-D-Glucose 6-phosphate <=> D-Fructose 6-phosphate (R13199, EC 5.3.1.9). Catalysed by glucose-6-phosphate isomerase: LEP3755_20950.
Step 3: D-Fructose 6-phosphate => D-Fructose 1,6-bisphosphate. ATP + D-Fructose 6-phosphate <=> ADP + D-Fructose 1,6-bisphosphate (R00756, EC 2.7.1.11). Catalysed by ATP-dependent phosphofructokinase / diphosphate-dependent phosphofructokinase: LEP3755_26100.
Step 4: D-Fructose 1,6-bisphosphate <=> Glycerone phosphate + D-Glyceraldehyde 3-phosphate (R01068, EC 4.1.2.13). Catalysed by fructose-bisphosphate aldolase, class II: LEP3755_51100; fructose-bisphosphate aldolase, class I: LEP3755_41780.
Step 5: Glycerone phosphate <=> D-Glyceraldehyde 3-phosphate. D-Glyceraldehyde 3-phosphate <=> Glycerone phosphate (R01015, EC 5.3.1.1). Catalysed by triosephosphate isomerase (TIM): LEP3755_34640.
Step 6: D-Glyceraldehyde 3-phosphate <=> 3-Phospho-D-glyceroyl phosphate. D-Glyceraldehyde 3-phosphate + Orthophosphate + NAD+ <=> 3-Phospho-D-glyceroyl phosphate + NADH + H+ (R01061, EC 1.2.1.12, 1.2.1.59). Catalysed by glyceraldehyde 3-phosphate dehydrogenase (phosphorylating): LEP3755_47440; glyceraldehyde-3-phosphate dehydrogenase (NAD(P)+) (phosphorylating): LEP3755_20840. Alternatively: D-Glyceraldehyde 3-phosphate + Orthophosphate + NADP+ <=> 3-Phospho-D-glyceroyl phosphate + NADPH + H+ (R01063, EC 1.2.1.59). Catalysed by glyceraldehyde-3-phosphate dehydrogenase (NAD(P)+) (phosphorylating): LEP3755_20840.
Step 7: 3-Phospho-D-glyceroyl phosphate <=> 3-Phospho-D-glycerate. ATP + 3-Phospho-D-glycerate <=> ADP + 3-Phospho-D-glyceroyl phosphate (R01512, EC 2.7.2.3). Catalysed by phosphoglycerate kinase: LEP3755_55970.
Step 8: 3-Phospho-D-glycerate <=> 2-Phospho-D-glycerate. 2-Phospho-D-glycerate <=> 3-Phospho-D-glycerate (R01518, EC 5.4.2.12). Catalysed by 2,3-bisphosphoglycerate-independent phosphoglycerate mutase: LEP3755_23240.
Step 9: 2-Phospho-D-glycerate <=> Phosphoenolpyruvate. 2-Phospho-D-glycerate <=> Phosphoenolpyruvate + H2O (R00658, EC 4.2.1.11). Catalysed by enolase 1/2/3: LEP3755_45550.
Step 10: Phosphoenolpyruvate => Pyruvate. ATP + Pyruvate <=> ADP + Phosphoenolpyruvate (R00200, EC 2.7.1.40). Catalysed by pyruvate kinase: LEP3755_03390.

## Pyruvate oxidation, pyruvate => acetyl-CoA (module M00307, complete in this genome)
Step 1: Pyruvate + Thiamin diphosphate => 2-(alpha-Hydroxyethyl)thiamine diphosphate. Pyruvate + Thiamin diphosphate <=> 2-(alpha-Hydroxyethyl)thiamine diphosphate + CO2 (R00014, EC 1.2.4.1). Catalysed by pyruvate dehydrogenase E1 component subunit alpha: LEP3755_06140; pyruvate dehydrogenase E1 component subunit beta: LEP3755_49680.
Step 2: 2-(alpha-Hydroxyethyl)thiamine diphosphate + Enzyme N6-(lipoyl)lysine <=> [Dihydrolipoyllysine-residue acetyltransferase] S-acetyldihydrolipoyllysine + Thiamin diphosphate (R03270, EC 1.2.4.1). Catalysed by pyruvate dehydrogenase E1 component subunit alpha: LEP3755_06140; pyruvate dehydrogenase E1 component subunit beta: LEP3755_49680.
Step 3: [Dihydrolipoyllysine-residue acetyltransferase] S-acetyldihydrolipoyllysine <=> Acetyl-CoA + Enzyme N6-(dihydrolipoyl)lysine. Acetyl-CoA + Enzyme N6-(dihydrolipoyl)lysine <=> CoA + [Dihydrolipoyllysine-residue acetyltransferase] S-acetyldihydrolipoyllysine (R02569, EC 2.3.1.12). Catalysed by pyruvate dehydrogenase E2 component (dihydrolipoyllysine-residue acetyltransferase): LEP3755_47980.
Alternative to steps 1-3: Pyruvate => Acetyl-CoA. Pyruvate + CoA + NAD+ <=> Acetyl-CoA + CO2 + NADH + H+ (R00209, EC 1.2.1.104). Catalysed by pyruvate dehydrogenase E1 component subunit alpha: LEP3755_06140; pyruvate dehydrogenase E1 component subunit beta: LEP3755_49680; dihydrolipoyl dehydrogenase: LEP3755_57100; pyruvate dehydrogenase E2 component (dihydrolipoyllysine-residue acetyltransferase): LEP3755_47980.
Step 4: Enzyme N6-(dihydrolipoyl)lysine <=> Enzyme N6-(lipoyl)lysine. Enzyme N6-(dihydrolipoyl)lysine + NAD+ <=> Enzyme N6-(lipoyl)lysine + NADH + H+ (R07618, EC 1.8.1.4). Catalysed by dihydrolipoyl dehydrogenase: LEP3755_57100.

## Further reactions
D-Fructose 1,6-bisphosphate => D-Fructose 6-phosphate. D-Fructose 1,6-bisphosphate + H2O <=> D-Fructose 6-phosphate + Orthophosphate (R00762, EC 3.1.3.11). Catalysed by fructose-1,6-bisphosphatase I: LEP3755_00380; fructose-1,6-bisphosphatase II / sedoheptulose-1,7-bisphosphatase: LEP3755_08020.
beta-D-Glucose => beta-D-Glucose 6-phosphate. ATP + beta-D-Glucose <=> ADP + beta-D-Glucose 6-phosphate (R01600, EC 2.7.1.2). Catalysed by glucokinase: LEP3755_06640; glucokinase: LEP3755_45630.
alpha-D-Glucose 6-phosphate <=> beta-D-Glucose 6-phosphate (R02739, EC 5.3.1.9). Catalysed by glucose-6-phosphate isomerase: LEP3755_20950.
alpha-D-Glucose 6-phosphate <=> beta-D-Fructose 6-phosphate (R02740, EC 5.3.1.9). Catalysed by glucose-6-phosphate isomerase: LEP3755_20950.
D-Fructose 6-phosphate <=> D-Fructose 1,6-bisphosphate. Diphosphate + D-Fructose 6-phosphate <=> Orthophosphate + D-Fructose 1,6-bisphosphate (R00764, EC 2.7.1.90). Catalysed by ATP-dependent phosphofructokinase / diphosphate-dependent phosphofructokinase: LEP3755_26100.
Pyruvate <=> Phosphoenolpyruvate. ATP + Pyruvate + H2O <=> AMP + Phosphoenolpyruvate + Orthophosphate (R00199, EC 2.7.9.2). Catalysed by pyruvate, water dikinase: LEP3755_33570, LEP3755_38150.
Acetate => Acetyl-CoA. ATP + Acetate + CoA <=> AMP + Diphosphate + Acetyl-CoA (R00235, EC 6.2.1.1). Catalysed by acetyl-CoA synthetase: LEP3755_61150.
Ethanol <=> Acetaldehyde. Ethanol + NADP+ <=> Acetaldehyde + NADPH + H+ (R00746, EC 1.1.1.2). Catalysed by alcohol dehydrogenase (NADP+): LEP3755_24590, LEP3755_35440.
Ethanol <=> Acetaldehyde. Ethanol + NAD+ <=> Acetaldehyde + NADH + H+ (R00754, EC 1.1.1.1). Catalysed by S-(hydroxymethyl)glutathione dehydrogenase / alcohol dehydrogenase: LEP3755_10000.
D-Glucose 1-phosphate <=> alpha-D-Glucose 6-phosphate (R00959, EC 5.4.2.2). Catalysed by phosphoglucomutase: LEP3755_62020.

## Compounds on the reference map, across all species
Pyruvate; Acetyl-CoA; D-Glucose; Acetate; Oxaloacetate; Thiamin diphosphate; Phosphoenolpyruvate; Acetaldehyde; D-Fructose 6-phosphate; D-Glucose 1-phosphate; Glycerone phosphate; D-Glyceraldehyde 3-phosphate; (S)-Lactate; 3-Phospho-D-glycerate; beta-D-Glucose; 3-Phospho-D-glyceroyl phosphate; alpha-D-Glucose; D-Fructose 1,6-bisphosphate; Ethanol; 2-Phospho-D-glycerate; alpha-D-Glucose 6-phosphate; 2,3-Bisphospho-D-glycerate; beta-D-Glucose 6-phosphate; Salicin; 2-(alpha-Hydroxyethyl)thiamine diphosphate; Arbutin; Arbutin 6-phosphate; Salicin 6-phosphate; Enzyme N6-(lipoyl)lysine; Enzyme N6-(dihydrolipoyl)lysine; [Dihydrolipoyllysine-residue acetyltransferase] S-acetyldihydrolipoyllysine

## Modules complete in this genome
Glycolysis, core module involving three-carbon compounds (M00002)
Glycolysis (Embden-Meyerhof pathway), glucose => pyruvate (M00001)
Pyruvate oxidation, pyruvate => acetyl-CoA (M00307)

## Related pathways
Citrate cycle (TCA cycle); Pentose phosphate pathway; Starch and sucrose metabolism; Pyruvate metabolism; Propanoate metabolism; Carbon fixation by Calvin cycle
